Organism: Ziziphus jujuba
Source: PlantRegMap
Method: promoter motif matches that lie in conserved elements or pass the FunTFBS conservation filter

Targets with a functional binding site (FunTFBS) (126):
LOC107403424, LOC107403495, LOC107403942, LOC107403979, LOC107404131, LOC107404421, LOC107405268, LOC107405989, LOC107406336, LOC107406338, LOC107406476, LOC107406617, LOC107406666, LOC107406984, LOC107407356, LOC107407456, LOC107407905, LOC107407915, LOC107409000, LOC107410733, LOC107410840, LOC107410891, LOC107411149, LOC107411276, LOC107411351,
LOC107411638, LOC107411790, LOC107412229, LOC107412953, LOC107413229, LOC107413264, LOC107413624, LOC107413715, LOC107413759, LOC107413884, LOC107413895, LOC107414130, LOC107414149, LOC107414509, LOC107414815, LOC107414843, LOC107414861, LOC107414988, LOC107415558, LOC107417135, LOC107417179, LOC107417308, LOC107417609, LOC107417800, LOC107417835,
LOC107418169, LOC107418267, LOC107418512, LOC107419271, LOC107419713, LOC107419806, LOC107420189, LOC107420570, LOC107420696, LOC107420725, LOC107420732, LOC107420741, LOC107420885, LOC107420914, LOC107421408, LOC107421570, LOC107421686, LOC107421981, LOC107422327, LOC107422357, LOC107422365, LOC107422428, LOC107423071, LOC107423422, LOC107423585,
LOC107423787, LOC107423790, LOC107424009, LOC107424027, LOC107424316, LOC107424501, LOC107424539, LOC107424749, LOC107424931, LOC107425089, LOC107425216, LOC107425802, LOC107425967, LOC107426118, LOC107426292, LOC107426821, LOC107426947, LOC107427165, LOC107427190, LOC107427626, LOC107428023, LOC107428172, LOC107429550, LOC107429679, LOC107429827,
LOC107430234, LOC107430407, LOC107430588, LOC107430625, LOC107430777, LOC107430801, LOC107431185, LOC107431188, LOC107431612, LOC107431843, LOC107431856, LOC107432017, LOC107433462, LOC107433712, LOC107433825, LOC107433941, LOC107434277, LOC107434450, LOC107434634, LOC107434781, LOC107434799, LOC107434912, LOC107435606, TRNAH-GUG, TRNAM-CAU,
TRNAQ-CUG

Targets with a motif in a conserved element (411):
LOC107431724, LOC107424791, LOC107433390, LOC107417328, LOC107414555, TRNAP-CGG, LOC107417466, LOC107431707, LOC107416613, LOC107406339, LOC107424934, LOC107411255, LOC107413232, LOC107405090, LOC107422324, LOC107411658, LOC107426551, LOC107411095, LOC107423713, LOC107425241, LOC107433304, LOC107420773, LOC107430060, LOC107417180, LOC107420156,
LOC107414877, LOC107433792, LOC107415071, LOC107406848, LOC107426725, LOC107430404, LOC107428652, LOC107409425, LOC107422113, LOC107425631, LOC107435943, LOC107430109, LOC107421732, LOC107420753, LOC107426456, LOC107424215, LOC107418653, LOC107414038, LOC107407667, LOC107425511, LOC107426796, LOC107431537, LOC107420780, LOC107427444, LOC107424592,
LOC107412298, LOC107424808, LOC107427270, LOC107430583, LOC107420539, LOC107429222, LOC107412497, LOC107434318, LOC107410261, LOC107435395, LOC107412120, LOC107417605, LOC107420122, LOC107417040, LOC107420199, LOC107405596, LOC107428583, LOC107434287, LOC107426810, LOC107432893, TRNAA-AGC, LOC107415852, LOC107417104, LOC107427351, LOC107427154,
LOC107430382, LOC107407480, LOC107411058, LOC107405281, LOC107431433, LOC107406457, LOC107432815, LOC107416724, LOC107405598, LOC107434200, LOC107406827, LOC107416039, LOC107427353, LOC107423580, LOC107417102, LOC107405918, LOC107433670, LOC107418717, LOC107427434, LOC107416568, LOC107416780, LOC107417412, LOC107435301, LOC107415174, LOC107435993,
LOC107420612, LOC107433516, LOC107432422, LOC107415932, LOC107417619, LOC107411246, LOC107419590, LOC107412235, LOC107420563, LOC107416043, LOC107432938, LOC107418828, LOC107413275, LOC107415292, LOC107426764, LOC107414255, LOC107428080, LOC107421622, LOC107433338, LOC107404545, LOC107422671, LOC107434234, LOC107406999, LOC107416945, LOC107424590,
LOC107415642, LOC107420837, LOC107433642, LOC107414072, LOC107417669, LOC107410286, LOC107426267, LOC107428829, LOC107405913, LOC107427384, LOC107432500, LOC107424220, LOC107418799, LOC107428248, LOC107414644, LOC107430656, LOC107428081, LOC107425200, LOC107403787, LOC107406295, LOC107403997, LOC107435071, LOC107418447, LOC107420795, LOC107433863,
LOC107434623, LOC107425783, LOC107424171, LOC107404054, LOC107428384, LOC107406901, LOC107413376, LOC107428073, LOC107410776, LOC107415195, LOC107433728, LOC107423610, LOC107416055, LOC107403750, LOC107418405, LOC107422241, LOC107421554, LOC107434020, LOC107406722, LOC107427425, LOC107425360, LOC107426508, LOC107426857, LOC107432738, LOC107427638,
LOC107412901, LOC107426136, LOC107414569, LOC107407359, LOC107414017, LOC107422950, LOC107435824, LOC107406842, LOC107435967, LOC107429647, LOC107418479, LOC107420857, LOC107410262, LOC107428370, LOC107417738, LOC107435782, LOC107416134, LOC107410839, LOC107412551, LOC107407444, LOC107434086, LOC107411473, LOC107431635, LOC107423633, LOC107426473,
TRNAS-GCU, LOC107422238, LOC107427997, LOC107407386, LOC107416152, TRNAK-CUU, LOC107420752, LOC107434940, LOC107429508, LOC107435440, LOC107421003, LOC107434055, LOC107430209, LOC107428618, LOC107417643, LOC107421452, LOC107412426, LOC107403394, LOC107431013, LOC107433357, LOC107434560, LOC107423321, LOC107416045, LOC107405250, LOC107406488,
LOC107420463, LOC107426996, LOC107418674, LOC107411024, LOC107420010, LOC107411584, LOC107406992, LOC107424329, LOC107412294, LOC107419116, LOC107412744, LOC107415692, LOC107425633, LOC107407271, LOC107427925, LOC107412503, LOC107414154, LOC107407635, LOC107411120, LOC107410539, TRNAN-GUU, LOC107423781, LOC107425758, LOC107432878, LOC107421289,
LOC107431549, LOC107416187, LOC107412190, LOC107432538, LOC107411154, LOC107429932, LOC107406865, LOC107424826, LOC107421385, LOC107414075, LOC107424632, LOC107420994, LOC107424700, LOC107423184, LOC107413162, LOC107404312, LOC107422668, LOC107420931, LOC107406808, LOC107426002, LOC107406783, LOC107407645, LOC107413569, LOC107414961, LOC107429054,
LOC107413513, LOC107406152, LOC107435293, LOC107407247, LOC107416978, LOC107426217, LOC107424195, LOC107425379, LOC107431692, LOC107407342, LOC107432906, LOC107426457, TRNAK-UUU, LOC107408254, LOC107412735, LOC107418112, LOC107421700, LOC107421037, LOC107407171, LOC107423782, LOC107414273, LOC107429135, LOC107413786, LOC107410538, LOC107420929,
LOC107405968, LOC107414403, LOC107411782, LOC107417621, LOC107422368, LOC107419798, LOC107412024, LOC107410800, LOC107406195, LOC107432345, LOC107421532, LOC107420051, LOC107404041, LOC107426710, LOC107420256, LOC107410864, LOC107415500, LOC107429156, LOC107411583, LOC107430472, LOC107418541, LOC107418431, LOC107433997, LOC107410973, LOC107406837,
LOC107419881, LOC107420129, LOC107420121, LOC107434057, LOC107433327, LOC107417370, LOC107429025, LOC107423965, LOC107414794, LOC107426434, LOC107426574, LOC107406616, LOC107415396, LOC107424150, LOC107424347, LOC107431186, LOC107413708, LOC107423407, LOC107413917, LOC107434332, LOC107424984, LOC107431676, LOC107432343, LOC107418187, LOC107428958,
LOC107428780, LOC107405712, LOC107432807, LOC107413273, LOC107419063, TRNAV-AAC, LOC107415724, LOC107410782, LOC107415974, LOC107418379, LOC107404323, LOC107426075, LOC107424190, LOC107415380, LOC107404869, LOC107426488, LOC107435798, LOC107416293, LOC107415492, LOC107418807, LOC107408867, TRNAW-CCA, LOC107425344, LOC107421699, LOC107415122,
LOC107426778, LOC107420053, LOC107414365, LOC107405064, LOC107432027, LOC107411900, LOC107422962, LOC107420125, LOC107424951, LOC107419855, LOC107413685, LOC107432528, LOC107413844, LOC107428109, LOC107435740, LOC107416854, LOC107415068, LOC107411762, LOC107418366, LOC107421298, LOC107431283, LOC107433681, LOC107415929, LOC107432388, LOC107422366,
LOC107435072, LOC107427930, LOC107424917, LOC107416853, LOC107421472, LOC107416681, LOC107415348, LOC107424185, LOC107433234, LOC107430797, LOC107434290

Regulon: LOC107432378 targets
Product: dehydration-responsive element-binding protein 2F
